3,4-dihydroxybenzoate biosynthesis in Paracidovorax cattleyae

Class: Aromatic compound metabolism. Proteins placed by automatic annotation (unreviewed entries).

Sub-pathway: 3,4-dihydroxybenzoate from 3-dehydroquinate
Step 2 of 2: 3-dehydroshikimate dehydratase (EC 4.2.1.118). Genes: SAMN04489708_1088 (A0A1H0Q987)
  3-dehydroshikimate = 3,4-dihydroxybenzoate + H2O [RHEA:24848]
